16S rRNA modification in Marivivens JLT3646

Genome GCF_001908835.1 (Alphaproteobacteria); 12 of 16 orthologous groups present.

- RsmA, 16S rRNA A1518 and A1519 N6-dimethyltransferase RsmA/KsgA/DIM1 (COG0030; EC 2.1.1.182): BSK21_RS05110 (WP_067548983.1, 280 aa)
- RsmB, 16S rRNA C967 or C1407 C5-methylase, RsmB/RsmF family (COG0144; EC 2.1.1.176): BSK21_RS00115 (WP_067552018.1, 423 aa), BSK21_RS06895 (WP_067545197.1, 382 aa)
- RsmC, 16S rRNA G1207 or 23S rRNA G1835 methylase RsmC/RlmG (COG2813; EC 2.1.1.172;EC 2.1.1.174): BSK21_RS02140 (WP_074038944.1, 320 aa)
- RsmD, 16S rRNA G966 N2-methylase RsmD (COG0742; EC 2.1.1.171): BSK21_RS12755 (WP_067547174.1, 187 aa)
- RsmE, 16S rRNA U1498 N3-methylase RsmE (COG1385; EC 2.1.1.193): BSK21_RS01910 (WP_067550265.1, 239 aa)
- RsmG, 16S rRNA G527 N7-methylase RsmG (COG0357; EC 2.1.1.170): BSK21_RS14165 (WP_067552407.1, 201 aa)
- RmsH, 16S rRNA C1402 N4-methylase RsmH (COG0275; EC 2.1.1.199): BSK21_RS04235 (WP_067549448.1, 322 aa)
- RsmI, 16S rRNA C1402 (ribose-2'-O) methylase RsmI (COG0313; EC 2.1.1.198): BSK21_RS11295 (WP_067550656.1, 286 aa)
- RimM, 16S rRNA maturation factor RimM (COG0806): BSK21_RS02530 (WP_067550049.1, 171 aa)
- RsuA, 16S rRNA U516 or 23S rRNA U2605 pseudouridylate synthase RsuA (COG1187; EC 5.4.99.19): BSK21_RS04470 (WP_067549327.1, 198 aa), BSK21_RS08595 (WP_067546090.1, 268 aa)
- YbeY, 16S rRNA maturation RNase YbeY (COG0319): BSK21_RS12170 (WP_067550807.1, 167 aa)
- RlmE, 16S rRNA U1369 methylase RlmE/FtsJ (COG0293): BSK21_RS06830 (WP_067545161.1, 252 aa)
Not found in this genome: IMP4 (COG2136), Nop10 (COG2260), Tsr3 (COG2042), GAR1 (COG3277)
